Pyridoxal 5'-phosphate salvage in Desulfofustis glycolicus DSM 9705

Class: Cofactor metabolism. Proteins placed by automatic annotation (unreviewed entries).

Other members. Genes: SAMN02745124_00726 (A0A1M5THG4)
